pyridine nucleotide cycling (plants)

Organism: Solanum lycopersicum
Source: LycoCyc Gramene table (computationally predicted pathway/genome database)

Identifier: PWY-5381
Pathway class: NAD Metabolism
Linked pathways: β-nicotinate D-ribonucleotide -> NAD biosynthesis I (from aspartate)
Evidence in the reference record: computational

Summary (from the reference record of this pathway):
General background: The pyridine nucleotide NAD and NADP are ubiquitous coenzymes that may have impact on virtually every metabolic pathway in the cell [PMID 16714307]. The biosynthesis of NAD in plants is realized via two major routes the de novo synthesis of NAD (see NAD biosynthesis I (from aspartate)) and the pyridine nucleotide cycle (this pathway). The name of the latter was coined to summarize the various routes of degradation and salvage of pyridine compounds [PMID 4306794]. In dependence on the plant species investigated the pyridine nucleotide cycle may involve a varying number of steps emphasizing the flexibility of this pathway in response to organism-specific and/or environmental conditions [PMID 15837705]. The pyridine nucleotide cycling pathway ensures the homeostatic replenishment of NAD when the coenzyme has been involved in NAD consuming reactions. The pathway is fairly similar to the bacterial variant (NAD salvage pathway I) with the exception that some enzymes, e.g. NMN amidohydrolase, NAD synthase (NH3-dependent) have not been identified in plants, and that plants are capable of by-passing enzymes under certain conditions, hence conferring a broader adaptability [PMID 16714307]. About the pathway: The anaplerotic enzyme of the pyridine nucleotide cycle is quinolinic acid phosphoribosyltransferase (QPRtase) (NAD biosynthesis I (from aspartate)) forming nicotinate mononucleotide (NaMN) which may be considered as the start compound of this cycle [PMID 11198422]. From there two different routes can be taken to produce nicotinate, an important intermediate that gives rise to several secondary metabolites, e.g. trigonelline. The enzyme catalyzing the direct conversion to nicotinate, i.e. NaMN nucleosidase (synonym NaMN glycohydrolase - NaMN-Ghase) has been partially purified from tobacco. The other route comprises several enzymatic steps that include the formation of the main intermediates nicotinate adenine dinucleotide (NaAD), NAD, nicotinamide mononucleotide (NMN) and nicotinamide. The enzyme that catalyzes the final step of the formation of nicotinate from nicotinamide, i.e. nicotinamidase has been identified in several plants [PMID 13790768] [PMID 15837705] indicating the main stream of this pathway. The reverse reaction catalyzed by nicotinamide phosphoribosyltransferase (NPRT) has not been detected in plants [PMID 15837705]. The final step closing the cycle by converting nicotinate to nicotinate mononucleotide (NaMN) is catalyzed by nicotinic acid phosphoribosyltransferase (Na-PRtase) [PMID 16658750]. This enzyme expressed a high affinity towards nicotinate but did not accept nicotinamide as its counterpart enzyme in animals. The pathway displays two additional routes that can be taken to form either nicotinamide from NMN or nicotinate mononucleotide (NaMN) from nicotinate. Both form the nucleotide riboside intermediates that are catabolized by 5'-nucleotidase and NMN nucleosidase (via NMN riboside) and nucleoside phosphorylase and nicotinate ribose kinase (via nicotinate riboside), respectively. Some of those activities and the nucleoside ribosides have been found in plants [PMID 16714307] [PMID 15837705] [PMID 6295388] but the enzymes remain to be further characterized.

Reactions in order:
1. nicotinate + 5-phospho-α-D-ribose 1-diphosphate + ATP + H2O => β-nicotinate D-ribonucleotide + diphosphate + ADP + phosphate (EC 6.3.4.21; NICOTINATEPRIBOSYLTRANS-RXN)
   enzyme: nicotinate phosphoribosyltransferase, encoded by SGN-U570916, SGN-U585917
   follows step 11, 2
2. β-nicotinate D-ribonucleotide + H2O => D-ribofuranose 5-phosphate + nicotinate + H+ (EC 3.2.2; RXN-8444)
   no enzyme is linked to this step in the database
   follows step 4
3. H+ + nicotinate + D-ribulose 1-phosphate => β-D-ribosylnicotinate + phosphate (EC 2.4.2; RXN-8442)
   no enzyme is linked to this step in the database
   follows step 11
4. β-D-ribosylnicotinate + ATP => H+ + β-nicotinate D-ribonucleotide + ADP (EC 2.7.1.173; RXN-8443)
   no enzyme is linked to this step in the database
5. β-nicotinate D-ribonucleotide + ATP + H+ => nicotinate adenine dinucleotide + diphosphate (EC 2.7.7.18; NICONUCADENYLYLTRAN-RXN)
   no enzyme is linked to this step in the database
   follows step 1
6. ATP + nicotinate adenine dinucleotide + L-glutamine + H2O => H+ + L-glutamate + AMP + diphosphate + NAD+ (EC 6.3.5.1; NAD-SYNTH-GLN-RXN)
   enzyme: Glutamine-dependent NAD(+) synthetase, encoded by SGN-U566878
7. β-nicotinamide D-ribonucleotide + H2O => 1-(β-D ribofuranosyl)nicotinamide + phosphate (EC 3.1.3.5; RXN-5841)
   enzyme: 5'-nucleotidase, encoded by SGN-U586599, SGN-U570404, SGN-U587807, SGN-U602546, SGN-U585540, SGN-U574645, SGN-U597778
   follows step 8
8. NAD+ + H2O => AMP + β-nicotinamide D-ribonucleotide + 2 H+ (EC 3.6.1.22; NADPYROPHOSPHAT-RXN; location: periplasm (sensu Gram-negative Bacteria), cytosol)
   enzyme: Probable NADH pyrophosphatase NUDT19, chloroplastic, encoded by SGN-U576308
   follows step 6
9. β-nicotinamide D-ribonucleotide + H2O => D-ribofuranose 5-phosphate + nicotinamide + H+ (EC 3.2.2.14, 3.2.2.6; NMNNUCLEOSID-RXN)
   no enzyme is linked to this step in the database
10. 1-(β-D ribofuranosyl)nicotinamide + H2O => D-ribofuranose + nicotinamide + H+ (EC 3.2.2.3; RXN-8441)
   no enzyme is linked to this step in the database
   follows step 7
11. nicotinamide + H2O => ammonium + nicotinate (EC 3.5.1.19; NICOTINAMID-RXN)
   enzyme: nicotinamidase, encoded by SGN-U573539, SGN-U584144, SGN-U573538, SGN-U588592, SGN-U571780
   follows step 9

Genes (16): SGN-U570916, SGN-U585917, SGN-U566878, SGN-U586599, SGN-U570404, SGN-U587807, SGN-U602546, SGN-U585540, SGN-U574645, SGN-U597778, SGN-U576308, SGN-U573539, SGN-U584144, SGN-U573538, SGN-U588592, SGN-U571780
